PpGpp biosynthesis in Agromyces luteolus

Class: Purine metabolism. Proteins placed by automatic annotation (unreviewed entries).

Sub-pathway: ppGpp from GTP
Step 1 of 2: GTP diphosphokinase (EC 2.7.6.5). Genes: GLX25_14775 (A0A7C9LXT0)
  GTP + ATP = guanosine 3'-diphosphate 5'-triphosphate + AMP [RHEA:22088]
